# External stimuli response > light > red/far red light > substrate adaptor module of CUL4-DDB1 ubiquitin ligase complex

Organism: Schrenkiella parvula
Source: MapMan bin assignment (PLAZA 5.0)

External stimuli response > light > red/far red light > substrate adaptor module of CUL4-DDB1 ubiquitin ligase complex > component COP1 (1):
Sp4g15310

External stimuli response > light > red/far red light > substrate adaptor module of CUL4-DDB1 ubiquitin ligase complex > regulator component SPA (4):
Sp1g39640, Sp3g13540, Sp4g28380, Sp6g06310

Identifier: 26.1.1.3
Parent bin: External stimuli response > light > red/far red light
Child terms with annotated genes: External stimuli response > light > red/far red light > substrate adaptor module of CUL4-DDB1 ubiquitin ligase complex > component COP1 (1); External stimuli response > light > red/far red light > substrate adaptor module of CUL4-DDB1 ubiquitin ligase complex > regulator component SPA (4)
